Organism: Mus musculus
EC: 4.1.1.36
Copies in the complex: 3

Function:
Necessary for the biosynthesis of coenzyme A. Catalyzes the decarboxylation of 4-phosphopantothenoylcysteine to form 4'-phosphopantotheine (By similarity).

Reactions catalysed:
4'-Phosphopantothenoylcysteine => Pantetheine 4'-phosphate + Carbon dioxide

Enzyme or complex: Phosphopantothenoylcysteine decarboxylase (Ppcdc, UniProt Q8BZB2)